Ligases: forming carbon-oxygen bonds (EC 6.1) in the metabolic network seed_Seed257313_1 of Bordetella pertussis (strain Tohama I / ATCC BAA-589 / NCTC 13251)

- D-alanine-poly(phosphoribitol) ligase (rxn10191): 45 D-alanine + 45 ATP + Prenol-45n teichoic acid => 45 diphosphate + Prenol-45n teichoic acid-alanine substituted + 45 AMP [cytoplasm]. Genes: peg.2636 and peg.2637 and peg.2639. EC 6.1.1.13
- L-glutamate:tRNA(Glu) ligase (AMP-forming) (rxn06937): ATP + L-glutamate + a tRNAglu => diphosphate + AMP + L-Glutamyl-tRNA-Glu [cytoplasm]. Genes: peg.2628. EC 6.1.1.17, 6.1.1.24
